A KEGG organism pathway
Organism: Limihaloglobus sulfuriphilus (Prokaryotes > Bacteria > Planctomycetota > Limihaloglobus)
Derived from the reference map by orthology, which does not show that the pathway is active here.
Only part of this genome's gene assignments is listed here.

Reaction sequence 1:
Step 1: UDP-glucose => UDP-glucuronate. UDP-glucose + H2O + 2 NAD+ <=> UDP-glucuronate + 2 NADH + 2 H+ (R00286, EC 1.1.1.22). Catalysed by UDPglucose 6-dehydrogenase: tuaD (SMSP2_01691).
Step 2: UDP-glucuronate <=> UDP-D-galacturonate (R01385, EC 5.1.3.6). Catalysed by UDP-glucuronate 4-epimerase: rfbB (SMSP2_01889).

Reaction sequence 2 (genes listed for only part of it):
Step 1: D-Fructose 6-phosphate => D-Glucosamine 6-phosphate. L-Glutamine + D-Fructose 6-phosphate <=> L-Glutamate + D-Glucosamine 6-phosphate (R00768, EC 2.6.1.16). Catalysed by glutamine---fructose-6-phosphate transaminase (isomerizing): glmS (SMSP2_01653).
Step 2: D-Glucosamine 6-phosphate <=> alpha-D-Glucosamine 1-phosphate. Reaction R02060.
Step 3: alpha-D-Glucosamine 1-phosphate => N-Acetyl-alpha-D-glucosamine 1-phosphate. Reaction R05332.
Step 4: N-Acetyl-alpha-D-glucosamine 1-phosphate => UDP-N-acetyl-alpha-D-glucosamine. UTP + N-Acetyl-alpha-D-glucosamine 1-phosphate <=> Diphosphate + UDP-N-acetyl-alpha-D-glucosamine (R00416, EC 2.7.7.23). Catalysed by UDP-N-acetylglucosamine/UDP-N-acetylgalactosamine diphosphorylase: SMSP2_02405.
Step 5: UDP-N-acetyl-alpha-D-glucosamine => UDP-N-acetyl-3-(1-carboxyvinyl)-D-glucosamine. Phosphoenolpyruvate + UDP-N-acetyl-alpha-D-glucosamine <=> UDP-N-acetyl-3-(1-carboxyvinyl)-D-glucosamine + Orthophosphate (R00660, EC 2.5.1.7). Catalysed by UDP-N-acetylglucosamine 1-carboxyvinyltransferase: murA (SMSP2_02315).
Step 6: UDP-N-acetyl-3-(1-carboxyvinyl)-D-glucosamine => UDP-N-acetylmuramate. UDP-N-acetylmuramate + NAD+ <=> UDP-N-acetyl-3-(1-carboxyvinyl)-D-glucosamine + NADH + H+ (R03191, EC 1.3.1.98). Catalysed by UDP-N-acetylmuramate dehydrogenase: murB (SMSP2_01587). Alternatively: UDP-N-acetylmuramate + NADP+ <=> UDP-N-acetyl-3-(1-carboxyvinyl)-D-glucosamine + NADPH + H+ (R03192, EC 1.3.1.98). Catalysed by UDP-N-acetylmuramate dehydrogenase: murB.

Reaction sequence 3 (genes listed for only part of it):
Step 1: D-Fructose 6-phosphate <=> D-Mannose 6-phosphate. D-Mannose 6-phosphate <=> D-Fructose 6-phosphate (R00772, EC 5.3.1.8). Catalysed by mannose-6-phosphate isomerase: gmuF (SMSP2_00160).
Step 2: D-Mannose 6-phosphate <=> D-Mannose 1-phosphate (R01818, EC 5.4.2.8). Catalysed by phosphomannomutase: algC (SMSP2_01735), glmM (SMSP2_02839).
Step 3: D-Mannose 1-phosphate <=> GDP-mannose. Reaction R00885.

Further reactions:
N-Acetyl-alpha-D-galactosamine 1-phosphate <=> UDP-N-acetyl-D-galactosamine. UTP + N-Acetyl-alpha-D-galactosamine 1-phosphate <=> Diphosphate + UDP-N-acetyl-D-galactosamine (R10183, EC 2.7.7.83). Catalysed by UDP-N-acetylglucosamine/UDP-N-acetylgalactosamine diphosphorylase: SMSP2_02405.
alpha-D-Glucose => alpha-D-Glucose 6-phosphate. ATP + alpha-D-Glucose <=> ADP + alpha-D-Glucose 6-phosphate (R01786, EC 2.7.1.2). Catalysed by glucokinase: glk (SMSP2_02807); glucokinase: glcK (SMSP2_00336).
alpha-D-Galactose => alpha-D-Galactose 1-phosphate. ATP + alpha-D-Galactose <=> ADP + alpha-D-Galactose 1-phosphate (R01092, EC 2.7.1.6). Catalysed by galactokinase: galK_1 (SMSP2_01028), galK_2 (SMSP2_02292).
UDP-glucose <=> UDP-alpha-D-galactose (R00291, EC 5.1.3.2). Catalysed by UDP-glucose 4-epimerase: galE (SMSP2_00339), SMSP2_01188, strE (SMSP2_01246).
UDP-N-acetyl-alpha-D-glucosamine <=> UDP-N-acetyl-D-mannosamine (R00420, EC 5.1.3.14). Catalysed by UDP-N-acetylglucosamine 2-epimerase (non-hydrolysing): wbpI (SMSP2_01884).
N-Acetyl-D-glucosamine <=> N-Acetyl-D-mannosamine (R01207, EC 5.1.3.8). Catalysed by N-acylglucosamine 2-epimerase: SMSP2_00896, ce (SMSP2_02131).
N-Acetyl-D-glucosamine 6-phosphate => D-Glucosamine 6-phosphate. N-Acetyl-D-glucosamine 6-phosphate + H2O <=> D-Glucosamine 6-phosphate + Acetate (R02059, EC 3.5.1.25). Catalysed by N-acetylglucosamine-6-phosphate deacetylase: nagA_2 (SMSP2_02758).
Chitobiose => N-Acetyl-D-glucosamine. Chitobiose + H2O <=> 2 N-Acetyl-D-glucosamine (R00022, EC 3.2.1.52). Catalysed by beta-N-acetylhexosaminidase: SMSP2_00136, SMSP2_01414, SMSP2_01729; hexosaminidase: exo_I_1 (SMSP2_01730), exo_I_2 (SMSP2_01861).
alpha-D-Glucose 6-phosphate <=> beta-D-Fructose 6-phosphate (R02740, EC 5.3.1.9). Catalysed by glucose-6-phosphate isomerase: pgi_1 (SMSP2_01907), pgi_2 (SMSP2_02299).
alpha-D-Glucose 6-phosphate <=> D-Fructose 6-phosphate (R13199, EC 5.3.1.9). Catalysed by glucose-6-phosphate isomerase: pgi_1, pgi_2.
N-Acetyl-D-galactosamine => N-Acetyl-alpha-D-galactosamine 1-phosphate. N-Acetyl-D-galactosamine + ATP <=> N-Acetyl-alpha-D-galactosamine 1-phosphate + ADP (R08967, EC 2.7.1.157). Catalysed by N-acetylgalactosamine kinase: galK_1.

The pathway described above: Amino sugar and nucleotide sugar metabolism - Limihaloglobus sulfuriphilus
KEGG pathway pbas00520
Class: Metabolism > Glycan biosynthesis and metabolism

Modules complete in this genome:
UDP-GlcA/GalA biosynthesis, UDP-Glc => UDP-GlcA => UDP-GalA (M00999)
